Purine nucleoside salvage in Paxillus involutus ATCC 200175

Class: Purine metabolism. Proteins placed by automatic annotation (unreviewed entries).

Other members. Genes: PAXINDRAFT_93193 (A0A0C9T2A0)
